A KEGG organism pathway
Organism: Proteiniphilum propionicum (Prokaryotes > Bacteria > Bacteroidota > Proteiniphilum)
Projected from a reference pathway through KEGG orthologs, so not all of it need apply to this organism.
Only part of this genome's gene assignments is listed here.

[Reactions]
  Succinate + Quinone => Fumarate + Hydroquinone. Quinone + Succinate <=> Hydroquinone + Fumarate (R02164, EC 1.3.5.1). Catalysed by succinate dehydrogenase iron-sulfur subunit: KDN43_04745; succinate dehydrogenase cytochrome b subunit: KDN43_04755.
  Ubiquinone + NADH + H+ => Ubiquinol + NAD+. Ubiquinone + NADH + H+ + 4 H+ <=> Ubiquinol + NAD+ + 4 H+ (R11945, EC 7.1.1.2). Catalysed by NADH-quinone oxidoreductase subunit H: nuoH (KDN43_11225); NADH-quinone oxidoreductase subunit K: nuoK (KDN43_11240); NADH-quinone oxidoreductase subunit L: nuoL (KDN43_11245).

[Other genes on the map]
  cydB (KDN43_12960): cytochrome bd ubiquinol oxidase subunit II [K00426; EC 7.1.1.7]
  ppk1 (KDN43_01840): polyphosphate kinase [K00937; EC 2.7.4.1]
  atpB (KDN43_11175): F-type H+-transporting ATPase subunit a [K02108]
  atpF (KDN43_11165): F-type H+-transporting ATPase subunit b [K02109]
  atpE (KDN43_11170): F-type H+-transporting ATPase subunit c [K02110]
  atpA (KDN43_11155): F-type H+/Na+-transporting ATPase subunit alpha [K02111; EC 7.1.2.2, 7.2.2.1]
  atpC (KDN43_11185): F-type H+-transporting ATPase subunit epsilon [K02114]
  atpG (KDN43_11150): F-type H+-transporting ATPase subunit gamma [K02115]
  KDN43_08425: V-type ATP synthase subunit D [K02120]
  KDN43_08445: hypothetical protein [K02121]
  KDN43_08415: V-type ATP synthase subunit K [K02124]

This pathway is Oxidative phosphorylation - Proteiniphilum propionicum.
KEGG pathway proj00190
Class: Metabolism > Energy metabolism
